# Protein homeostasis > ubiquitin-proteasome system > membrane-associated protein degradation > ER-associated protein degradation (ERAD) > substrate extraction > membrane protein retrotranslocase (DFM1)

Organism: Lonicera japonica
Source: MapMan bin assignment (PLAZA 5.0)

Genes assigned to this bin (5):
- Lj8C45T8
- Lj2C270G8
- Lj8A45T75
- Lj4C370T5
- Lj1C1228T17

Identifier: 19.2.4.2.2.2
Parent bin: Protein homeostasis > ubiquitin-proteasome system > membrane-associated protein degradation > ER-associated protein degradation (ERAD) > substrate extraction
